A KEGG organism pathway
Organism: Lacrimispora xylanolytica (Prokaryotes > Bacteria > Clostridia > Lacrimispora)
Derived from the reference map by orthology, which does not show that the pathway is active here.

## Reactions
- Chloroacetaldehyde => Chloroacetic acid. Chloroacetaldehyde + NAD+ + H2O <=> Chloroacetic acid + NADH + H+ (R05286, EC 1.2.1.3). Catalysed by aldehyde dehydrogenase (NAD+): OW255_01500.
- trans-3-Chloro-2-propene-1-ol => trans-3-Chloroallyl aldehyde. trans-3-Chloro-2-propene-1-ol + NAD+ <=> trans-3-Chloroallyl aldehyde + NADH + H+ (R05233, EC 1.1.1.1). Catalysed by acetaldehyde dehydrogenase / alcohol dehydrogenase: adhE (OW255_00110).
- trans-3-Chloroallyl aldehyde => trans-3-Chloroacrylic acid. trans-3-Chloroallyl aldehyde + H2O <=> trans-3-Chloroacrylic acid + 2 H+ (R05237, EC 1.2.1.3). Catalysed by aldehyde dehydrogenase (NAD+): OW255_01500.
- cis-3-Chloro-2-propene-1-ol => cis-3-Chloroallyl aldehyde. cis-3-Chloro-2-propene-1-ol + NAD+ <=> cis-3-Chloroallyl aldehyde + NADH + H+ (R05234, EC 1.1.1.1). Catalysed by acetaldehyde dehydrogenase / alcohol dehydrogenase: adhE.
- cis-3-Chloroallyl aldehyde => cis-3-Chloroacrylic acid. cis-3-Chloroallyl aldehyde + H2O <=> cis-3-Chloroacrylic acid + 2 H+ (R05238, EC 1.2.1.3). Catalysed by aldehyde dehydrogenase (NAD+): OW255_01500.
- Acetylene => Ethylene. Acetylene + Reduced ferredoxin + 2 H+ + ATP + H2O <=> Ethylene + Oxidized ferredoxin + ADP + Orthophosphate (R05496, EC 1.18.6.1). Catalysed by nitrogenase molybdenum-iron protein alpha chain: OW255_16640; nitrogenase iron protein NifH: OW255_11635, nifH (OW255_16655); nitrogenase molybdenum-iron protein beta chain: OW255_16635.

Name of this pathway: Chloroalkane and chloroalkene degradation - Lacrimispora xylanolytica
KEGG pathway lxa00625
Class: Metabolism > Xenobiotics biodegradation and metabolism
